A KEGG organism pathway
Organism: Leucobacter denitrificans (Prokaryotes > Bacteria > Actinomycetota > Leucobacter)
Derived from the reference map by orthology, which does not show that the pathway is active here.

Reaction sequence 1 (genes listed for only part of it)
1) CO2 + D-Ribulose 1,5-bisphosphate => 3-Phospho-D-glycerate. Reaction R00024. No gene is listed for this step.
2) 3-Phospho-D-glycerate => 3-Phospho-D-glyceroyl phosphate. ATP + 3-Phospho-D-glycerate <=> ADP + 3-Phospho-D-glyceroyl phosphate (R01512, EC 2.7.2.3). Catalysed by phosphoglycerate kinase: H9L06_02290.
3) 3-Phospho-D-glyceroyl phosphate => D-Glyceraldehyde 3-phosphate. D-Glyceraldehyde 3-phosphate + Orthophosphate + NAD+ <=> 3-Phospho-D-glyceroyl phosphate + NADH + H+ (R01061, EC 1.2.1.12). Catalysed by glyceraldehyde 3-phosphate dehydrogenase (phosphorylating): H9L06_01880, gap (H9L06_11430).
4) D-Glyceraldehyde 3-phosphate <=> Glycerone phosphate (R01015, EC 5.3.1.1). Catalysed by triosephosphate isomerase (TIM): H9L06_02295.
5) D-Glyceraldehyde 3-phosphate + Glycerone phosphate => D-Fructose 1,6-bisphosphate. D-Fructose 1,6-bisphosphate <=> Glycerone phosphate + D-Glyceraldehyde 3-phosphate (R01068, EC 4.1.2.13). Catalysed by fructose-bisphosphate aldolase, class II: fbaA (H9L06_04610).
6) D-Fructose 1,6-bisphosphate => D-Fructose 6-phosphate. D-Fructose 1,6-bisphosphate + H2O <=> D-Fructose 6-phosphate + Orthophosphate (R00762, EC 3.1.3.11). Catalysed by fructose-1,6-bisphosphatase II: glpX (H9L06_04605).
7) D-Fructose 6-phosphate + D-Glyceraldehyde 3-phosphate <=> D-Erythrose 4-phosphate + D-Xylulose 5-phosphate (R01067, EC 2.2.1.1). Catalysed by transketolase: H9L06_02320.
8) D-Erythrose 4-phosphate + Glycerone phosphate => Sedoheptulose 1,7-bisphosphate. Sedoheptulose 1,7-bisphosphate <=> Glycerone phosphate + D-Erythrose 4-phosphate (R01829, EC 4.1.2.13). Catalysed by fructose-bisphosphate aldolase, class II: fbaA.
9) From the product of step 7: D-Erythrose 4-phosphate + D-Fructose 6-phosphate => Sedoheptulose 7-phosphate + D-Glyceraldehyde 3-phosphate. Sedoheptulose 7-phosphate + D-Glyceraldehyde 3-phosphate <=> D-Erythrose 4-phosphate + D-Fructose 6-phosphate (R08575, EC 2.2.1.2). Catalysed by transaldolase: tal (H9L06_02315).
10) From the product of step 8: Sedoheptulose 1,7-bisphosphate => Sedoheptulose 7-phosphate. Reaction R01845. No gene is listed for this step.
11) Sedoheptulose 7-phosphate + D-Glyceraldehyde 3-phosphate <=> D-Ribose 5-phosphate + D-Xylulose 5-phosphate (R01641, EC 2.2.1.1). Catalysed by transketolase: H9L06_02320.
12) D-Ribose 5-phosphate <=> D-Ribulose 5-phosphate (R01056, EC 5.3.1.6). Catalysed by ribose 5-phosphate isomerase B: H9L06_01080.
13) From the product of step 11: D-Xylulose 5-phosphate => D-Ribulose 5-phosphate. D-Ribulose 5-phosphate <=> D-Xylulose 5-phosphate (R01529, EC 5.1.3.1). Catalysed by ribulose-phosphate 3-epimerase: rpe (H9L06_02870).
14) D-Ribulose 5-phosphate => D-Ribulose 1,5-bisphosphate. Reaction R01523. No gene is listed for this step.

The pathway described above: Carbon fixation in photosynthetic organisms - Leucobacter denitrificans
KEGG pathway ldn00710
Class: Metabolism > Energy metabolism
